A KEGG organism pathway
Organism: Streptomyces harbinensis (Prokaryotes > Bacteria > Actinomycetota > Streptomyces)
Derived from the reference map by orthology, which does not show that the pathway is active here.
Only part of this genome's gene assignments is listed here.

[Reactions]
  L-Selenocysteine => L-Alanine + Hydrogen selenide. L-Selenocysteine + Reduced acceptor <=> Hydrogen selenide + L-Alanine + Acceptor (R03599, EC 4.4.1.16). Catalysed by cysteine desulfurase / selenocysteine lyase: HUT13_04920.
  Selenate => Adenylyl selenate. ATP + Selenate <=> Diphosphate + Adenylyl selenate (R04929, EC 2.7.7.4). Catalysed by sulfate adenylyltransferase subunit 1: HUT13_23470; sulfate adenylyltransferase subunit 2: cysD (HUT13_23475).
  Se-Methyl-L-selenocysteine => Methaneselenol. Se-Methyl-L-selenocysteine + H2O <=> Pyruvate + Ammonia + Methaneselenol (R09366, EC 4.4.1.1). Catalysed by cystathionine gamma-lyase: HUT13_13755.
  L-Selenocysteine => L-Selenocystathionine. O-Phosphorylhomoserine + L-Selenocysteine <=> L-Selenocystathionine + Orthophosphate (R04944, EC 2.5.1.48). Catalysed by cystathionine gamma-synthase: HUT13_17890.
  Selenohomocysteine => L-Selenomethionine. Selenohomocysteine + 5-Methyltetrahydropteroyltri-L-glutamate <=> L-Selenomethionine + Tetrahydropteroyltri-L-glutamate (R09365, EC 2.1.1.13, 2.1.1.14). Catalysed by 5-methyltetrahydrofolate--homocysteine methyltransferase: metH (HUT13_03170); 5-methyltetrahydropteroyltriglutamate--homocysteine methyltransferase: metE (HUT13_24705).
  L-Selenomethionine => Methaneselenol. L-Selenomethionine + H2O <=> Methaneselenol + Ammonia + 2-Oxobutanoate (R04770, EC 4.4.1.1). Catalysed by cystathionine gamma-lyase: HUT13_13755.
  L-Selenomethionine => Selenomethionyl-tRNA(Met). ATP + L-Selenomethionine + tRNA(Met) <=> AMP + Diphosphate + Selenomethionyl-tRNA(Met) (R04773, EC 6.1.1.10). Catalysed by methionyl-tRNA synthetase: HUT13_25535.
  L-Selenocysteine => L-Selenocystathionine. O-Succinyl-L-homoserine + L-Selenocysteine <=> L-Selenocystathionine + Succinate (R04946, EC 2.5.1.48). Catalysed by cystathionine gamma-synthase: HUT13_17890.
  Selenite => Hydrogen selenide. Hydrogen selenide + 3 NADP+ + 3 H2O <=> Selenite + 3 NADPH + 5 H+ (R03596, EC 1.8.1.9). Catalysed by thioredoxin reductase (NADPH): trxB (HUT13_13930).
  Methylselenic acid => Methaneselenol. 2 NADPH + 2 H+ + Methylselenic acid <=> 2 NADP+ + 2 H2O + Methaneselenol (R09372, EC 1.8.1.9). Catalysed by thioredoxin reductase (NADPH): trxB.

The pathway described above: Selenocompound metabolism - Streptomyces harbinensis
KEGG pathway shar00450
Class: Metabolism > Metabolism of other amino acids
